MapMan bin: Redox homeostasis > thiol-based redox regulation > thioredoxin activities > O-type thioredoxin
Species: Helianthus annuus
Database: MapMan bin assignment (PLAZA 5.0)
Identifier: 10.4.3.3
Parent bin: Redox homeostasis > thiol-based redox regulation > thioredoxin activities

Genes assigned to this bin (1):
- HanXRQChr09g0258391
